Sterol Biosynthesis in Mycoplasma flocculare ATCC 27399 Ms42
Subsystem of EMBL GEMs Mycoplasma flocculare ATCC 27399 Ms42, a genome-scale metabolic model of Mycoplasma flocculare ATCC 27399 Ms42. It holds 3 reactions.
The model file names no subsystems; reactions are grouped by the subsystem or pathway that their identifiers have in BiGG, VMH, KEGG or MetaCyc, so a group may be only a fragment of its pathway.

- CTP + R Mevalonate => CDP + H+ + R 5 Phosphomevalonate in the cytosol. Mevalonate kinase  ctp (EC 2.7.1.36), no gene assigned.
- ATP + R 5 Phosphomevalonate => ADP + R 5 Diphosphomevalonate in the cytosol. Phosphomevalonate kinase (EC 2.7.4.2), no gene assigned.
- ATP + R 5 Diphosphomevalonate => ADP + CO2 + Isopentenyl diphosphate + Phosphate in the cytosol. Diphosphomevalonate decarboxylase (EC 4.1.1.33), no gene assigned.